# One carbon pool by folate - Gottschalkia acidurici
KEGG pathway cad00670
Organism: Gottschalkia acidurici (Prokaryotes > Bacteria > other Bacillota > Gottschalkia)
Derived from the reference map by orthology, which does not show that the pathway is active here.
Class: Metabolism > Metabolism of cofactors and vitamins

C1-unit interconversion, prokaryotes (module M00140, complete in this genome):
(1) Tetrahydrofolate <=> 5,10-Methylenetetrahydrofolate. 5,10-Methylenetetrahydrofolate + Glycine + H2O <=> Tetrahydrofolate + L-Serine (R00945, EC 2.1.2.1). Catalysed by glycine hydroxymethyltransferase: glyA (Curi_c17240).
(2) 5,10-Methylenetetrahydrofolate <=> 5,10-Methenyltetrahydrofolate. 5,10-Methylenetetrahydrofolate + NADP+ <=> 5,10-Methenyltetrahydrofolate + NADPH (R01220, EC 1.5.1.5). Catalysed by methylenetetrahydrofolate dehydrogenase (NADP+) / methenyltetrahydrofolate cyclohydrolase: folD1 (Curi_c02340), folD2 (Curi_c09740).
(3) 5,10-Methenyltetrahydrofolate <=> 10-Formyltetrahydrofolate. 5,10-Methenyltetrahydrofolate + H2O <=> 10-Formyltetrahydrofolate + H+ (R01655, EC 3.5.4.9). Catalysed by methylenetetrahydrofolate dehydrogenase (NADP+) / methenyltetrahydrofolate cyclohydrolase: folD1, folD2; methenyltetrahydrofolate cyclohydrolase: fchA (Curi_c29160).
(4) 10-Formyltetrahydrofolate <=> Tetrahydrofolate. Tetrahydrofolate + Formate + ATP <=> ADP + Orthophosphate + 10-Formyltetrahydrofolate (R00943, EC 6.3.4.3). Catalysed by formate--tetrahydrofolate ligase: fhs (Curi_c03020).

Further reactions:
- L-Methionine => S-Adenosyl-L-methionine. Orthophosphate + Diphosphate + S-Adenosyl-L-methionine <=> ATP + L-Methionine + H2O (R00177, EC 2.5.1.6). Catalysed by S-adenosylmethionine synthetase: metK (Curi_c02260).
- 5-Methyltetrahydrofolate <=> Tetrahydrofolate. 5-Methyltetrahydrofolate + L-Homocysteine <=> Tetrahydrofolate + L-Methionine (R00946, EC 2.1.1.13). Catalysed by 5-methyltetrahydrofolate--homocysteine methyltransferase: metH1 (Curi_c25320); methionine synthase / methylenetetrahydrofolate reductase (NADH): Curi_c25440.
- Tetrahydrofolate <=> 5,10-Methylenetetrahydrofolate. [Protein]-S8-aminomethyldihydrolipoyllysine + Tetrahydrofolate <=> Dihydrolipoylprotein + 5,10-Methylenetetrahydrofolate + Ammonia (R04125, EC 2.1.2.10). Catalysed by glycine cleavage system T protein (aminomethyltransferase): gcvT (Curi_c00740).
- 5,10-Methylenetetrahydrofolate <=> Tetrahydrofolate. 5,10-Methylenetetrahydrofolate + dUMP + NADPH + H+ <=> Tetrahydrofolate + dTMP + NADP+ (R06613, EC 2.1.1.148). Catalysed by thymidylate synthase (FAD): thyX (Curi_c22850).
- 5,10-Methylenetetrahydrofolate => 5-Methyltetrahydrofolate. 5-Methyltetrahydrofolate + NAD+ <=> 5,10-Methylenetetrahydrofolate + NADH + H+ (R07168, EC 1.5.1.54). Catalysed by methylenetetrahydrofolate reductase (NADH): metF (Curi_c21360); methionine synthase / methylenetetrahydrofolate reductase (NADH): Curi_c25440.
- 5,10-Methenyltetrahydrofolate => Folinic acid. Folinic acid <=> 5,10-Methenyltetrahydrofolate + H2O (R02300, EC 2.1.2.10). Catalysed by glycine cleavage system T protein (aminomethyltransferase): gcvT.
- Folinic acid => 5,10-Methenyltetrahydrofolate. ATP + Folinic acid + H+ <=> ADP + Orthophosphate + 5,10-Methenyltetrahydrofolate (R02301, EC 6.3.3.2). Catalysed by glutamate formiminotransferase / 5-formyltetrahydrofolate cyclo-ligase: ftcD (Curi_c03010); 5-formyltetrahydrofolate cyclo-ligase: Curi_c01340, Curi_c20710.
- 5-Formiminotetrahydrofolate <=> Tetrahydrofolate. 5-Formiminotetrahydrofolate + L-Glutamate <=> Tetrahydrofolate + N-Formimino-L-glutamate (R02287, EC 2.1.2.5). Catalysed by glutamate formiminotransferase / 5-formyltetrahydrofolate cyclo-ligase: ftcD.
- Folinic acid => Tetrahydrofolate. Folinic acid + L-Glutamate <=> Tetrahydrofolate + N-Formyl-L-glutamate (R03189, EC 2.1.2.5). Catalysed by glutamate formiminotransferase / 5-formyltetrahydrofolate cyclo-ligase: ftcD.
- 10-Formyltetrahydrofolate <=> Tetrahydrofolate. 10-Formyltetrahydrofolate + 1-(5'-Phosphoribosyl)-5-amino-4-imidazolecarboxamide <=> Tetrahydrofolate + 1-(5'-Phosphoribosyl)-5-formamido-4-imidazolecarboxamide (R04560, EC 2.1.2.3). Catalysed by phosphoribosylaminoimidazolecarboxamide formyltransferase / IMP cyclohydrolase: purH (Curi_c02990).

Other genes on the map:
- gcvPA (Curi_c00760): glycine dehydrogenase [decarboxylating] subunit 1 [K00282; EC 1.4.4.2]
- gcvPB (Curi_c00770): glycine dehydrogenase [decarboxylating] subunit 2 [K00283; EC 1.4.4.2]
- lpd (Curi_c09790): dihydrolipoamide dehydrogenase Lpd [K00382; EC 1.8.1.4]
- gcvH (Curi_c00750): glycine cleavage system H protein [K02437]

Modules complete in this genome:
- C1-unit interconversion, prokaryotes (M00140)
- Glycine cleavage system (M00621)
